Murein Recycling in Mycobacterium chubuense NBB4
Subsystem of EMBL GEMs Mycobacterium chubuense NBB4, a genome-scale metabolic model of Mycobacterium chubuense NBB4. It holds 3 reactions and 3 genes.
The model file names no subsystems; reactions are grouped by the subsystem or pathway that their identifiers have in BiGG, VMH, KEGG or MetaCyc, so a group may be only a fragment of its pathway.

- D-Alanyl-D-alanine + H2O → 2 D-Alanine in the cytosol. D-alanine-D-alanine dipeptidase (EC 3.4.13.22), encoded by WP_041781760.1 or WP_041783407.1.
- Two linked disacharide tetrapeptide murein units (uncrosslinked, middle of chain) → 2 N-Acetyl-D-glucosamine(anhydrous)N-Acetylmuramyl-tetrapeptide in the periplasm. Murein lytic transglycosylase (murein4p4p) (periplasm), no gene assigned.
- N-Acetyl-D-glucosamine(anhydrous)N-Acetylmuramyl-tetrapeptide + H2O → L-alanine-D-glutamate-meso-2,6-diaminoheptanedioate-D-alanine + N-Acetyl-D-glucosamine(anhydrous)N-Acetylmuramic acid in the periplasm. N-Acetyl-D-glucosamine(anhydrous)N-Acetylmuramyl-tetrapeptide amidase (periplasm), encoded by WP_014818469.1.

Genes: WP_014818469.1, WP_041781760.1, WP_041783407.1